Organism: Helicobacter typhlonius. Proteins placed by automatic annotation (unreviewed entries).

Sub-pathway: dimethylallyl diphosphate from (2E)-4-hydroxy-3-methylbutenyl diphosphate
Step 1 of 1: 4-hydroxy-3-methylbut-2-enyl diphosphate reductase (EC 1.17.7.4). Genes: ispH (LS75_004765, A0A099UI56)
  isopentenyl diphosphate + 2 oxidized [2Fe-2S]-[ferredoxin] + H2O = (2E)-4-hydroxy-3-methylbut-2-enyl diphosphate + 2 reduced [2Fe-2S]-[ferredoxin] + 2 H(+) [RHEA:24488]
  dimethylallyl diphosphate + 2 oxidized [2Fe-2S]-[ferredoxin] + H2O = (2E)-4-hydroxy-3-methylbut-2-enyl diphosphate + 2 reduced [2Fe-2S]-[ferredoxin] + 2 H(+) [RHEA:24825]

Pathway: dimethylallyl diphosphate biosynthesis (isoprenoid biosynthesis) in Helicobacter typhlonius.
